A KEGG organism pathway
Organism: Curtobacterium flaccumfaciens pv. flaccumfaciens P990 (Prokaryotes > Bacteria > Actinomycetota > Curtobacterium)
Projected from a reference pathway through KEGG orthologs, so not all of it need apply to this organism.

[Reactions]
  L-Methionine => S-Adenosyl-L-methionine. Orthophosphate + Diphosphate + S-Adenosyl-L-methionine <=> ATP + L-Methionine + H2O (R00177, EC 2.5.1.6). Catalysed by S-adenosylmethionine synthetase: GBG65_14870, GBG65_18540.
  cis-beta-D-Glucosyl-2-hydroxycinnamate => cis-2-Hydroxycinnamate. cis-beta-D-Glucosyl-2-hydroxycinnamate + H2O <=> cis-2-Hydroxycinnamate + D-Glucose (R04998, EC 3.2.1.21). Catalysed by beta-glucosidase: GBG65_03975; beta-glucosidase: GBG65_09295.
  3-Dehydroshikimate => 3,5-Dehydroshikimate. 3-Dehydroshikimate + NADP+ <=> 3,5-Dehydroshikimate + NADPH + H+ (R12885, EC 1.1.1.25). Catalysed by shikimate dehydrogenase: GBG65_06145.

This pathway is Biosynthesis of various plant secondary metabolites - Curtobacterium flaccumfaciens pv. flaccumfaciens P990.
KEGG pathway cqf00999
Class: Metabolism > Biosynthesis of other secondary metabolites
